PRC2 methylates histones and DNA

Organism: Bos taurus
Source: Reactome R-BTA-212300; GO: negative regulation of gene expression, epigenetic (GO:0045814)

Inferred computationally, by protein orthology, from the curated human pathway; names of forms and residue numbers follow that pathway's proteins.

PMID: 23473600, 21941108, 18974828, 24096405, 19738629, 21248841

Part of: Epigenetic regulation of gene expression

Steps in order:

Step 1. Polycomb Repressive Complex 2 (PRC2) Is recruited to chromatin
Inputs: PRC2 + Chromatin
Outputs: PRC2:Chromatin
Location: nucleoplasm
Inhibited by: EPOP:PRC2
Where:
  PRC2 = any of PRC2 (EZH2) Core, PRC2 (EZH2) Core:AEBP2, PRC2:JARID2:MTF2, PRC2:PHF1, PRC2:PHF19, PRC2 (EZH1) core:AEBP2, PRC2 (EZH1) core
  PRC2 (EZH2) Core = complex of EZH2, RBBP4,7, EED, SUZ12
  RBBP4,7 = any of RBBP4, RBBP7
  PRC2 (EZH2) Core:AEBP2 = complex of PRC2 (EZH2) Core, AEBP2
  PRC2:JARID2:MTF2 = complex of A0A3Q1LPJ7, JARID2, PRC2 (EZH2) Core
  PRC2:PHF1 = complex of PHF1, PRC2 (EZH2) Core
  PRC2:PHF19 = complex of PHF19, PRC2 (EZH2) Core
  PRC2 (EZH1) core:AEBP2 = complex of PRC2 (EZH1) core, AEBP2
  PRC2 (EZH1) core = complex of RBBP4, EZH1, EED, SUZ12
  Chromatin = complex of DNA, Nucleosome
  Nucleosome = complex of 2 H4_BOVIN (H4C3), 2 Histone H3, 2 Histone H2B, 2 Histone H2A
  Histone H3 = any of HIST3H3 (LOC107131750), HIST2H3A (LOC115945173), H3-3B (H3-3A)
  Histone H2B = any of A0A452DJK3, HIST3H2BB homologue H2BC26, H2B1_BOVIN, Homologues of HIST1H2BL, HIST1H2BN homologue H2AC12, HIST1H2BB, HIST1H2BH homologue F2Z4E8, HIST1H2BO homologue G3MXG1, HIST2H2BE homologue E1BHL3, A0A3Q1MEU7
  Homologues of HIST1H2BL = any of HIST1H2BL homologue E1B7N8, HIST1H2BL homologue E1B896, HIST1H2BL homologue E1B975, HIST1H2BL homologue E1BAA6, HIST1H2BL homologue E1BDE9, HIST1H2BL homologue E1BL10, HIST1H2BL homologue E1BL49, HIST1H2BL homologue E1BM22, HIST1H2BL homologue E1BPK0, HIST1H2BL homologue F1MJU1, HIST1H2BL homologue F1N6G1, HIST1H2BL homologue G3MWH4, HIST1H2BL homologue G3MXG7, HIST1H2BL homologue G3MXL0, HIST1H2BL homologue G3MXT2, HIST1H2BL homologue G3MYB1, HIST1H2BL homologue G3MZR4, HIST1H2BL homologue G3N011, HIST1H2BL homologue G3N080, HIST1H2BL homologue G3N0F3, HIST1H2BL homologue G3N0L9, HIST1H2BL homologue G3N1G0, HIST1H2BL homologue G3N1R5, HIST1H2BL homologue G3N3L9, HIST1H2BL homologue G5E6I9, HIST1H2BL homologue G5E6T5, H2B1_BOVIN, H2B
  Histone H2A = any of LOC528006, HIST1H2AB homologue F2Z4G5, HIST1H2AJ homologue H2AC12, A0A3Q1N7K2, H2AC6, HIST2H2AA3 homologue H2AC21, HIST2H2AC homologue F1MRN2, H2AFJ (H2AJ), H2AZ2
  PRC2:Chromatin = complex of PRC2, Chromatin
  EPOP:PRC2 = complex of EPOP, PRC2 (EZH1,EZH2) core
  PRC2 (EZH1,EZH2) core = any of PRC2 (EZH1) core, PRC2 (EZH2) Core
PMID: 20974918, 12435631, 27462409, 20123894, 27863225, 21170310, 23431328, 20075857, 18974356, 20937877, 19571010
Followed by: step 2, step 4

Step 2. PRC2 recruits DNA methyltransferases
Inputs: PRC2 Core:Chromatin + DNMT1,3A,3B
Outputs: DNMT1,3A,3B:PRC2:Chromatin
Location: nucleoplasm
Where:
  PRC2 Core:Chromatin = complex of Chromatin, PRC2 (EZH2) Core
  DNMT1,3A,3B = any of DNMT3A, DNMT3B, DNMT1
  DNMT1,3A,3B:PRC2:Chromatin = complex of PRC2 Core:Chromatin, DNMT1,3A,3B
PMID: 16357870
Followed by: step 3

Step 3. DNMT1,3A,3B:PRC2 methylates cytosine and histone H3
Inputs: 4 SAM + DNMT1,3A,3B:PRC2:Chromatin
Outputs: 4 SAH + DNMT1,3A,3B:PRC2:Chromatin (5-mC, H3K27me3)
Location: nucleoplasm
Catalysed by: DNMT1,3A,3B:PRC2:Chromatin, methyltransferase activity (EC 2.1.1)
Where:
  SAM = S-adenosyl-L-methionine zwitterion
  SAH = S-adenosyl-L-homocysteine zwitterion
  DNMT1,3A,3B:PRC2:Chromatin (5-mC, H3K27me3) = complex of PRC2:Chromatin (5-methylcytosine, H3K27me3), DNMT1,3A,3B
  PRC2:Chromatin (5-methylcytosine, H3K27me3) = complex of Chromatin with hemimethylC, H3K27me3, PRC2 (EZH2) Core
  Chromatin with hemimethylC, H3K27me3 = complex of Nucleosome with H3K27me3, hemimethylated DNA
  Nucleosome with H3K27me3 = complex of 2 H4_BOVIN (H4C3), 2 Histone H2B, 2 Histone H2A, 2 Histone H3 (H3K27me3)
  Histone H3 (H3K27me3) = any of Me3K28-HIST2H3A (LOC115945173), Me3K-28-H3F3A (H3-3A), Me3K28-HIST1H3A (LOC107131750)
  Me3K28-HIST2H3A (LOC115945173): with N6,N6,N6-trimethyl-L-lysine at 28
  Me3K-28-H3F3A (H3-3A): with N6,N6,N6-trimethyl-L-lysine at 28
  Me3K28-HIST1H3A (LOC107131750): with N6,N6,N6-trimethyl-L-lysine at 28
PMID: 12435631, 23326524, 24074865, 8293469, 16357870, 11005794, 22466170

Step 4. PRC2 trimethylates histone H3 at lysine-27
Inputs: 3 SAM + PRC2:Chromatin
Outputs: 3 SAH + PRC2:Chromatin (H3K27me3)
Location: nucleoplasm
Catalysed by: PRC2:Chromatin, protein-lysine N-methyltransferase activity (active unit: EZH2) (EC 2.1.1)
Inhibited by: EZHIP:PRC2:Chromatin
Where:
  PRC2:Chromatin (H3K27me3) = complex of Chromatin with trimethylated H3K27, PRC2
  Chromatin with trimethylated H3K27 = complex of Nucleosome with H3K27me3, DNA
  EZHIP:PRC2:Chromatin = complex of EZHIP, PRC2:Chromatin
PMID: 12435631, 19026781, 15099518, 23679895, 31086175, 22323599, 12351676, 16431907, 30923826, 16267050

Members (64): A0A3Q1LPJ7, A0A3Q1MEU7, A0A3Q1N7K2, A0A452DJK3, AEBP2, DNMT1, DNMT3A, DNMT3B, E1B7N8, E1B896, E1B975, E1BAA6, E1BDE9, E1BHL3, E1BL10, E1BL49, E1BM22, E1BPK0, EED, EPOP, EZH1, EZH2, EZHIP, F1MJU1, F1MRN2, F1N6G1, F2Z4E8, F2Z4G5, G3MWH4, G3MXG1, G3MXG7, G3MXL0, G3MXT2, G3MYB1, G3MZR4, G3N011, G3N080, G3N0F3, G3N0L9, G3N1G0, G3N1R5, G3N3L9, G5E6I9, G5E6T5, H2AC12, H2AC20, H2AC21, H2AC6, H2AJ, H2AZ2, H2B, H2BC13, H2BC26, H3-3A, H4C3, JARID2, LOC107131750, LOC115945173, LOC528006, PHF1, PHF19, RBBP4, RBBP7, SUZ12